Organism: Drosophila melanogaster

Inferred computationally, by protein orthology, from the curated human pathway; names of forms and residue numbers follow that pathway's proteins.

Steps:

(1) Activated AR binds RUNX2
Inputs: AR:androgens + RUNX2
Outputs: RUNX2:AR:androgen
Compartment: nucleoplasm
Where:
  AR:androgens = complex of Androgen, Homologues of AR
  Androgen = any of DHTEST, TEST, androst-4-en-3,17-dione, 6-Dehydrotestosterone
  DHTEST = 17beta-hydroxy-5alpha-androstan-3-one
  TEST = testosterone
  androst-4-en-3,17-dione = androst-4-ene-3,17-dione
  Homologues of AR = any of kni(1-920), knrl(1-920), eg(1-920), ERR(1-920)
  RUNX2 = any of Homologues of RUNX2-P1, Homologues of RUNX2-P2
  Homologues of RUNX2-P1 = any of RunxA(1-521), run(1-521), RunxB(1-521), lz(1-521)
  Homologues of RUNX2-P2 = any of RunxA(1-507), run(1-507), RunxB(1-507), lz(1-507)
  RUNX2:AR:androgen = complex of AR:androgens, RUNX2
References, PMID: 20082326, 19389811

Participating genes (8): ERR, RunxA, RunxB, eg, kni, knrl, lz, run

Pathway: RUNX2 regulates osteoblast differentiation
Reactome R-DME-8940973

Parent pathway: RUNX2 regulates bone development

References, PMID: 26091038, 14765127, 9182762, 11038178, 25865393, 7891679, 19389811, 26778333, 26967290